Flavin Biosynthesis (SMP0461442, PW480138)

Organism: Methylococcus capsulatus
Category: Metabolite Pathway / Metabolic
Propagated by homology from SMP0001985

Summary:
The process of flavin biosynthesis starts with GTP being metabolized by interacting with 3 molecules of water through a GTP cyclohydrolase resulting in a release of formic acid, a pyrophosphate, two hydrog ions and 2,5-diamino-6-(5-phospho-D-ribosylamino)pyrimidin-4(3H)-one or 2,5-Diamino-6-hydroxy-4-(5-phosphoribosylamino)pyrimidine. Either of these compounds interacts with a water molecule and a hydrogen ion through a fused diaminohydroxyphosphoribosylaminopyrimidine deaminase / 5-amino-6-(5-phosphoribosylamino)uracil reductase resulting in an ammonium and 5-amino-6-(5-phospho-D-ribosylamino)uracil. This compound then interacts with a hydrogen ion through a NADPH dependent fused diaminohydroxyphosphoribosylaminopyrimidine deaminase / 5-amino-6-(5-phosphoribosylamino)uracil reductase resulting in the release of a NADP and a 5-amino-6-(5-phospho-D-ribitylamino)uracil. This compound then interacts with a water molecule through a 5-amino-6-(5-phospho-D-ribitylamino)uracil phosphatase resulting in a release of a phosphate, and a 5-amino-6-(D-ribitylamino)uracil. D-ribulose 5-phosphate interacts with a3,4-dihydroxy-2-butanone 4-phosphate synthase resulting in the release of formic acid, a hydrogen ion and 1-deoxy-L-glycero-tetrulose 4-phosphate. A 5-amino-6-(D-ribitylamino)uracil and 1-deoxy-L-glycero-tetrulose 4-phosphate interact through a 6,7-dimethyl-8-ribityllumazine synthase resulting in the release of 2 water molecules, a phosphate, a hydrogen ion and a 6,7-dimethyl-8-(1-D-ribityl)lumazine. The latter compound then interacts with a hydrogen ion through a riboflavin synthase resulting in the release of a riboflavin and a 5-amino-6-(d-ribitylamino)uracil. The riboflavin is then phosphorylated through an ATP dependent riboflavin kinase resulting in the release of a ADP, a hydrogen ion and a FLAVIN MONONUCLEOTIDE. The flavin mononucleotide interad with a hydrogen ion and an ATP through the riboflavin kinase resulting in the release of a pyrophosphate and Flavin Adenine dinucleotide. This compound is then exported into the periplasm through a FMN/FAD exporter.

Reactions among these elements:
1. 6,7-Dimethyl-8-(1-D-ribityl)lumazine + Hydrogen Ion => Riboflavin + 5-Amino-6-ribitylamino uracil; catalysed by riboflavin synthase
2. 5-Amino-6-ribitylamino uracil + 3,4-Dihydroxy-2-butanone-4-P => 6,7-Dimethyl-8-(1-D-ribityl)lumazine + 2 Water + Phosphate; catalysed by riboflavin synthase

Proteins:
Transporter; GTP cyclohydrolase 1; Riboflavin biosynthesis protein ribD; riboflavin synthase; Oxygenase; Reductase

Genes in the diagram:
MCNOR_1355, folE, ribD, ribF

Compounds and other labels in the diagram:
1-Deoxy-L-glycero-tetrulose 4-phosphate; 2,5-Diamino-6-(5'-phosphoribosylamino)-4-pyrimidineone; 2,5-Diamino-6-hydroxy-4-(5-phosphoribosylamino)pyrimidine; 3,4-Dihydroxy-2-butanone-4-P; 4Fe-4S; 5-Amino-6-(5'-phosphoribitylamino)uracil; 5-Amino-6-(5'-phosphoribosylamino)uracil; 5-Amino-6-ribitylamino uracil; 6,7-Dimethyl-8-(1-D-ribityl)lumazine; Adenosine diphosphate; Adenosine triphosphate; Ammonium; D-Ribulose 5-phosphate; FAD; Flavin Mononucleotide; Formic acid; Guanosine triphosphate; Hydrogen Ion; Magnesium; NADP; NADPH; Phosphate; Protein; Pyrophosphate; Riboflavin; Riboflavin reduced; Siroheme; Water